L-cysteine biosynthesis in Mesonia phycicola

Class: Amino-acid biosynthesis. Proteins placed by automatic annotation (unreviewed entries).

Sub-pathway: L-cysteine from L-serine
Step 2 of 2: cysteine synthase (EC 2.5.1.47). Genes: SAMN04488096_10476 (A0A1M6DMD7)
  O-acetyl-L-serine + hydrogen sulfide = L-cysteine + acetate [RHEA:14829]
